Naphthalene degradation in Photorhabdus luminescens H1 H1 C1
Subsystem of AGORA2 Photorhabdus luminescens H1 H1 C1, a genome-scale metabolic model of Photorhabdus luminescens H1 H1 C1, version 2.01. It holds 4 reactions and 4 genes.
Reactions are grouped by the subsystem they have in other AGORA2 strains.

reaction | equation | compartment | EC | gene rule | PMID
HSNOOX: salicylate,NADH:oxygen oxidoreductase | 4-Hydroxymethylsalicylate + 2 H+ + NADH + O2 → 4-Hydroxymethylcatechol + CO2 + H2O + NAD+ | cytoplasm | 1.14.13.1 | C6H66_RS09550 or C6H66_RS14880 | -
MCREAOOX: salicylate,NADH:oxygen oxidoreductase | 2 H+ + m-Cresotic acid + NADH + O2 → 4-Methylcatechol + CO2 + H2O + NAD+ | cytoplasm | 1.14.13.1 | C6H66_RS14880 or C6H66_RS09550 | -
SNCOAT: Acetyl-CoA:acetoacetyl-CoA transferase, alpha subunit (EC 2.8.3.8) | Naphthyl-2-methyl-succinic acid + Succinyl-CoA ⇌ Naphthyl-2-methyl-succinyl-CoA + Succinate | cytoplasm | 2.8.3.- | C6H66_RS00595 and C6H66_RS00600 | -
SNOOX: salicylate,NADH:oxygen oxidoreductase | 3-Methylsalicylate + 2 H+ + NADH + O2 → 3-Methylcatechol + CO2 + H2O + NAD+ | cytoplasm | 1.14.13.1 | C6H66_RS14880 or C6H66_RS09550 | -